Organism: Castellaniella defragrans 65Phen, genome GCF_000612685.1 (Betaproteobacteria); 15 of 15 orthologous groups of one pathway present.

- AccA, Acetyl-CoA carboxylase alpha subunit (COG0825; EC 6.4.1.2): BN940_RS04660 (WP_043680657.1, 320 aa)
- AccB, Biotin carboxyl carrier protein (COG0511): BN940_RS17160 (WP_043685074.1, 152 aa)
- AccC, Biotin carboxylase (COG0439; EC 6.3.4.14): BN940_RS17155 (WP_043685071.1, 448 aa)
- AccD, Acetyl-CoA carboxylase beta subunit (COG0777; EC 6.4.1.2): BN940_RS05115 (WP_043680851.1, 292 aa)
- FabD, Malonyl CoA-acyl carrier protein transacylase (COG0331; EC 2.3.1.39): BN940_RS05180 (WP_043685940.1, 310 aa)
- FabH, 3-oxoacyl-[acyl-carrier-protein] synthase III (COG0332; EC 2.3.1.41;EC 2.3.1.180): BN940_RS05175 (WP_043680882.1, 324 aa)
- FabG, 3-oxoacyl-[acyl-carrier-protein] reductase (COG1028; EC 1.1.1.100): BN940_RS01295 (WP_043679291.1, 252 aa), BN940_RS01385 (WP_043679335.1, 263 aa), BN940_RS01390 (WP_043679338.1, 246 aa), BN940_RS03520 (WP_043680209.1, 253 aa), BN940_RS03565 (WP_043680224.1, 248 aa), BN940_RS05185 (WP_043680885.1, 246 aa), BN940_RS05370 (WP_084330528.1, 319 aa), BN940_RS05395 (WP_052355629.1, 252 aa), BN940_RS06410 (WP_043681263.1, 245 aa), BN940_RS06440 (WP_084330544.1, 289 aa), BN940_RS06465 (WP_043681293.1, 254 aa), BN940_RS06480 (WP_043681301.1, 260 aa), BN940_RS06970 (WP_043686183.1, 250 aa), BN940_RS07940 (WP_043681877.1, 267 aa), BN940_RS11125 (WP_043683036.1, 252 aa), BN940_RS11215 (WP_052355802.1, 255 aa), BN940_RS12005 (WP_043683367.1, 238 aa), BN940_RS12355 (WP_043683491.1, 245 aa), BN940_RS12420 (WP_043683519.1, 248 aa), BN940_RS12855 (WP_043683701.1, 262 aa), BN940_RS13080 (WP_043683774.1, 331 aa), BN940_RS13400 (WP_043683860.1, 260 aa), BN940_RS13525 (WP_043683893.1, 289 aa), BN940_RS13535 (WP_043683895.1, 305 aa), BN940_RS13565 (WP_043683899.1, 256 aa), BN940_RS13570 (WP_043683901.1, 295 aa), BN940_RS14865 (WP_043684235.1, 256 aa), BN940_RS14880 (WP_198408322.1, 247 aa), BN940_RS14935 (WP_043684256.1, 418 aa), BN940_RS15055 (WP_052355932.1, 316 aa), BN940_RS15680 (WP_043684501.1, 266 aa)
- FabA, 3-hydroxymyristoyl/3-hydroxydecanoyl-[acyl carrier protein] dehydratase (COG0764; EC 4.2.1.59): BN940_RS09565 (WP_043682505.1, 150 aa), BN940_RS10150 (WP_043682696.1, 170 aa)
- FabI, Enoyl-[acyl-carrier-protein] reductase (COG0623; EC 1.3.1.9): BN940_RS16990 (WP_043684999.1, 260 aa)
- FabB, 3-oxoacyl-[acyl-carrier-protein] synthase (COG0304; EC 2.3.1.41): BN940_RS05195 (WP_043680890.1, 409 aa), BN940_RS10145 (WP_043682693.1, 405 aa)
- PaaJ, Acetyl-CoA acetyltransferase (COG0183; EC 2.3.1.9): BN940_RS00165 (WP_043678823.1, 398 aa), BN940_RS00510 (WP_043678966.1, 434 aa), BN940_RS01450 (WP_043679362.1, 393 aa), BN940_RS02440 (WP_043679758.1, 407 aa), BN940_RS03535 (WP_043680215.1, 402 aa), BN940_RS05840 (WP_043686058.1, 403 aa), BN940_RS08570 (WP_043682122.1, 393 aa), BN940_RS13755 (WP_043683947.1, 394 aa), BN940_RS13795 (WP_043683962.1, 400 aa), BN940_RS14940 (WP_043684258.1, 388 aa)
- FadB, 3-hydroxyacyl-CoA dehydrogenase (COG1250; EC 1.1.1.35): BN940_RS00170 (WP_043678826.1, 807 aa), BN940_RS00515 (WP_043678969.1, 639 aa), BN940_RS01400 (WP_148305014.1, 309 aa), BN940_RS02425 (WP_043679749.1, 508 aa), BN940_RS06485 (WP_043681304.1, 311 aa), BN940_RS14840 (WP_043684231.1, 701 aa), BN940_RS16950 (WP_198408276.1, 324 aa)
- CaiD, Enoyl-CoA hydratase/carnithine racemase (COG1024; EC 4.2.1.17;EC 4.2.1.149): BN940_RS00170 (WP_043678826.1, 807 aa), BN940_RS00515 (WP_043678969.1, 639 aa), BN940_RS02060 (WP_043679626.1, 272 aa), BN940_RS02420 (WP_043679746.1, 264 aa), BN940_RS05405 (WP_043680975.1, 254 aa), BN940_RS09635 (WP_052355759.1, 386 aa), BN940_RS13555 (WP_052355870.1, 482 aa), BN940_RS13625 (WP_043683913.1, 262 aa), BN940_RS13820 (WP_052355881.1, 388 aa), BN940_RS14255 (WP_043684089.1, 553 aa), BN940_RS14840 (WP_043684231.1, 701 aa), BN940_RS14860 (WP_043684234.1, 284 aa), BN940_RS15315 (WP_043684380.1, 244 aa), BN940_RS15975 (WP_043687787.1, 255 aa), BN940_RS16870 (WP_043684977.1, 258 aa), BN940_RS17450 (WP_043685180.1, 242 aa), BN940_RS17520 (WP_043685206.1, 280 aa)
- CaiA, Acyl-CoA dehydrogenase (COG1960; EC 1.3.99.-): BN940_RS00505 (WP_043678963.1, 781 aa), BN940_RS01460 (WP_043679367.1, 392 aa), BN940_RS06945 (WP_043681479.1, 604 aa), BN940_RS09630 (WP_043682530.1, 384 aa), BN940_RS10915 (WP_043682954.1, 366 aa), BN940_RS12495 (WP_043683543.1, 395 aa), BN940_RS12750 (WP_242404193.1, 547 aa), BN940_RS13575 (WP_043683903.1, 390 aa), BN940_RS13595 (WP_043683910.1, 388 aa), BN940_RS13710 (WP_148304973.1, 380 aa), BN940_RS13815 (WP_043683970.1, 384 aa), BN940_RS13850 (WP_043683980.1, 389 aa), BN940_RS14140 (WP_043684063.1, 601 aa), BN940_RS14855 (WP_043684233.1, 391 aa), BN940_RS14890 (WP_043684242.1, 386 aa), BN940_RS17505 (WP_043685198.1, 587 aa)
- AcpP, Acyl carrier protein (COG0236): BN940_RS05190 (WP_043680887.1, 79 aa)

Pathway or system: Fatty acids biosynthesis.
